Amino sugar and nucleotide sugar metabolism - Trichodesmium erythraeum
KEGG pathway ter00520
Organism: Trichodesmium erythraeum (Prokaryotes > Bacteria > Cyanobacteriota > Trichodesmium)
Genes are placed on KEGG's reference pathway by orthology. The organism may not use every step.
Class: Metabolism > Glycan biosynthesis and metabolism

[UDP-MurNAc biosynthesis, Fru-6P => UDP-MurNAc (module M00995, complete in this genome)]
Step 1: D-Fructose 6-phosphate => D-Glucosamine 6-phosphate. L-Glutamine + D-Fructose 6-phosphate <=> L-Glutamate + D-Glucosamine 6-phosphate (R00768, EC 2.6.1.16). Catalysed by glutamine---fructose-6-phosphate transaminase (isomerizing): Tery_0455.
Step 2: D-Glucosamine 6-phosphate <=> alpha-D-Glucosamine 1-phosphate. alpha-D-Glucosamine 1-phosphate <=> D-Glucosamine 6-phosphate (R02060, EC 5.4.2.10). Catalysed by phosphoglucosamine mutase: Tery_1095.
Step 3: alpha-D-Glucosamine 1-phosphate => N-Acetyl-alpha-D-glucosamine 1-phosphate. Acetyl-CoA + alpha-D-Glucosamine 1-phosphate <=> CoA + N-Acetyl-alpha-D-glucosamine 1-phosphate (R05332, EC 2.3.1.157). Catalysed by bifunctional UDP-N-acetylglucosamine pyrophosphorylase / glucosamine-1-phosphate N-acetyltransferase: Tery_0560.
Step 4: N-Acetyl-alpha-D-glucosamine 1-phosphate => UDP-N-acetyl-alpha-D-glucosamine. UTP + N-Acetyl-alpha-D-glucosamine 1-phosphate <=> Diphosphate + UDP-N-acetyl-alpha-D-glucosamine (R00416, EC 2.7.7.23). Catalysed by bifunctional UDP-N-acetylglucosamine pyrophosphorylase / glucosamine-1-phosphate N-acetyltransferase: Tery_0560.
Step 5: UDP-N-acetyl-alpha-D-glucosamine => UDP-N-acetyl-3-(1-carboxyvinyl)-D-glucosamine. Phosphoenolpyruvate + UDP-N-acetyl-alpha-D-glucosamine <=> UDP-N-acetyl-3-(1-carboxyvinyl)-D-glucosamine + Orthophosphate (R00660, EC 2.5.1.7). Catalysed by UDP-N-acetylglucosamine 1-carboxyvinyltransferase: Tery_3177.
Step 6: UDP-N-acetyl-3-(1-carboxyvinyl)-D-glucosamine => UDP-N-acetylmuramate. UDP-N-acetylmuramate + NAD+ <=> UDP-N-acetyl-3-(1-carboxyvinyl)-D-glucosamine + NADH + H+ (R03191, EC 1.3.1.98). Catalysed by UDP-N-acetylmuramate dehydrogenase: Tery_4028. Alternatively: UDP-N-acetylmuramate + NADP+ <=> UDP-N-acetyl-3-(1-carboxyvinyl)-D-glucosamine + NADPH + H+ (R03192, EC 1.3.1.98). Catalysed by UDP-N-acetylmuramate dehydrogenase: Tery_4028.

[UDP-Glc biosynthesis, Glc => UDP-Glc (module M00549, complete in this genome)]
Step 1: alpha-D-Glucose => alpha-D-Glucose 6-phosphate. ATP + alpha-D-Glucose <=> ADP + alpha-D-Glucose 6-phosphate (R01786, EC 2.7.1.2). Catalysed by glucokinase: Tery_0774; glucokinase: Tery_2875.
Step 2: alpha-D-Glucose 6-phosphate <=> D-Glucose 1-phosphate. D-Glucose 1-phosphate <=> alpha-D-Glucose 6-phosphate (R00959, EC 5.4.2.2). Catalysed by phosphoglucomutase: Tery_1084.
Step 3: D-Glucose 1-phosphate <=> UDP-glucose. UTP + D-Glucose 1-phosphate <=> Diphosphate + UDP-glucose (R00289, EC 2.7.7.9). Catalysed by UTP--glucose-1-phosphate uridylyltransferase: Tery_2112; UTP---glucose-1-phosphate uridylyltransferase: Tery_1143.

[GDP-D-Rha4N biosynthesis, Fru-6P => GDP-D-Rha4N (module M01006, complete in this genome)]
Step 1: D-Fructose 6-phosphate <=> D-Mannose 6-phosphate. D-Mannose 6-phosphate <=> D-Fructose 6-phosphate (R00772, EC 5.3.1.8). Catalysed by mannose-6-phosphate isomerase: Tery_0471, Tery_0468, Tery_4760.
Step 2: D-Mannose 6-phosphate <=> D-Mannose 1-phosphate (R01818, EC 5.4.2.8). Catalysed by mannose-1-phosphate guanylyltransferase / phosphomannomutase: Tery_3188.
Step 3: D-Mannose 1-phosphate <=> GDP-mannose. GTP + D-Mannose 1-phosphate <=> Diphosphate + GDP-mannose (R00885, EC 2.7.7.13). Catalysed by mannose-1-phosphate guanylyltransferase: Tery_1143; mannose-1-phosphate guanylyltransferase: Tery_1856; mannose-1-phosphate guanylyltransferase / phosphomannomutase: Tery_3188.
Step 4: GDP-mannose => GDP-4-dehydro-6-deoxy-D-mannose. GDP-mannose <=> GDP-4-dehydro-6-deoxy-D-mannose + H2O (R00888, EC 4.2.1.47). Catalysed by GDPmannose 4,6-dehydratase: Tery_0490, Tery_2945.
Step 5: GDP-4-dehydro-6-deoxy-D-mannose => GDP-4-amino-4,6-dideoxy-alpha-D-mannose. GDP-4-amino-4,6-dideoxy-alpha-D-mannose + 2-Oxoglutarate <=> GDP-4-dehydro-6-deoxy-D-mannose + L-Glutamate (R10460, EC 2.6.1.102). Catalysed by perosamine synthetase: Tery_4955.

[UDP-Xyl/L-Ara biosynthesis, UDP-Glc => UDP-Xyl => UDP-L-Ala (module M00997, partly present)]
Step 1: UDP-glucose => UDP-glucuronate. UDP-glucose + H2O + 2 NAD+ <=> UDP-glucuronate + 2 NADH + 2 H+ (R00286, EC 1.1.1.22). Catalysed by UDPglucose 6-dehydrogenase: Tery_2477, Tery_2263.
Step 2: UDP-glucuronate => UDP-D-xylose. UDP-glucuronate <=> UDP-D-xylose + CO2 (R01384, EC 4.1.1.35). Catalysed by UDP-glucuronate decarboxylase: Tery_2262, Tery_2478.
Step 3: UDP-D-xylose <=> UDP-L-arabinose. Reaction R01473. No gene is listed for this step.

[Further reactions]
1,6-Anhydro-N-acetyl-beta-muramate => N-Acetylmuramic acid 6-phosphate. ATP + 1,6-Anhydro-N-acetyl-beta-muramate + H2O <=> ADP + N-Acetylmuramic acid 6-phosphate (R12755, EC 2.7.1.170). Catalysed by anhydro-N-acetylmuramic acid kinase: Tery_3298.
alpha-D-Galactose => alpha-D-Galactose 1-phosphate. ATP + alpha-D-Galactose <=> ADP + alpha-D-Galactose 1-phosphate (R01092, EC 2.7.1.6). Catalysed by galactokinase: Tery_0214.
UDP-glucose <=> UDP-alpha-D-galactose (R00291, EC 5.1.3.2). Catalysed by UDP-glucose 4-epimerase: Tery_4279.
D-Glucosamine 6-phosphate => D-Fructose 6-phosphate. D-Glucosamine 6-phosphate + H2O <=> D-Fructose 6-phosphate + Ammonia (R00765, EC 3.5.99.6). Catalysed by glucosamine-6-phosphate deaminase: Tery_2627.
UDP-N-acetyl-alpha-D-glucosamine <=> UDP-N-acetyl-D-mannosamine (R00420, EC 5.1.3.14). Catalysed by UDP-N-acetylglucosamine 2-epimerase (non-hydrolysing): Tery_2401.
N-Acetyl-D-mannosamine 6-phosphate <=> N-Acetyl-D-glucosamine 6-phosphate. N-Acetyl-D-glucosamine 6-phosphate <=> N-Acetyl-D-mannosamine 6-phosphate (R02087, EC 5.1.3.9). Catalysed by N-acylglucosamine-6-phosphate 2-epimerase: Tery_1417.
N-Acetyl-D-glucosamine 6-phosphate => D-Glucosamine 6-phosphate. N-Acetyl-D-glucosamine 6-phosphate + H2O <=> D-Glucosamine 6-phosphate + Acetate (R02059, EC 3.5.1.25). Catalysed by N-acetylglucosamine-6-phosphate deacetylase: Tery_4474.
Chitobiose => N-Acetyl-D-glucosamine. Chitobiose + H2O <=> 2 N-Acetyl-D-glucosamine (R00022, EC 3.2.1.52). Catalysed by beta-N-acetylhexosaminidase: Tery_3725.
N-Acetylmuramic acid 6-phosphate <=> N-Acetyl-D-glucosamine 6-phosphate. (R)-Lactate + N-Acetyl-D-glucosamine 6-phosphate <=> N-Acetylmuramic acid 6-phosphate + H2O (R08555, EC 4.2.1.126). Catalysed by N-acetylmuramic acid 6-phosphate etherase: Tery_0340.
alpha-D-Glucose 6-phosphate <=> beta-D-Fructose 6-phosphate (R02740, EC 5.3.1.9). Catalysed by glucose-6-phosphate isomerase: Tery_4024.
alpha-D-Glucose 6-phosphate <=> D-Fructose 6-phosphate (R13199, EC 5.3.1.9). Catalysed by glucose-6-phosphate isomerase: Tery_4024.
D-Glucose 1-phosphate <=> ADP-glucose. ATP + D-Glucose 1-phosphate <=> Diphosphate + ADP-glucose (R00948, EC 2.7.7.27). Catalysed by glucose-1-phosphate adenylyltransferase: Tery_4395.
D-Glucose 1-phosphate <=> CDP-glucose. CTP + D-Glucose 1-phosphate <=> Diphosphate + CDP-glucose (R00956, EC 2.7.7.33). Catalysed by glucose-1-phosphate cytidylyltransferase: Tery_2260.
UDP-glucose => UDP-6-sulfoquinovose. UDP-glucose + Sulfite <=> UDP-6-sulfoquinovose + H2O (R05775, EC 3.13.1.1). Catalysed by UDP-sulfoquinovose synthase: Tery_0398.
GDP-L-fucose <=> GDP-4-dehydro-6-deoxy-D-mannose. GDP-L-fucose + NADP+ <=> GDP-4-dehydro-6-deoxy-D-mannose + NADPH + H+ (R05692, EC 1.1.1.271). Catalysed by GDP-L-fucose synthase: Tery_0491.
D-Fructose => D-Fructose 6-phosphate. ATP + D-Fructose <=> ADP + D-Fructose 6-phosphate (R00760, EC 2.7.1.4). Catalysed by fructokinase: Tery_2734.

[Other genes on the map]
Tery_2267: UDP-glucose/GDP-mannose dehydrogenase [K02474; EC 1.1.1.136, 1.1.1.-]
Tery_2261: DegT/DnrJ/EryC1/StrS aminotransferase [K12452; EC 1.17.1.1]

[Modules complete in this genome]
UDP-Glc biosynthesis, Glc => UDP-Glc (M00549)
UDP-GlcNAc biosynthesis, prokaryotes, Fru-6P => UDP-GlcNAc (M00909)
UDP-MurNAc biosynthesis, Fru-6P => UDP-MurNAc (M00995)
GDP-D-Rha4N biosynthesis, Fru-6P => GDP-D-Rha4N (M01006)
GDP-Man biosynthesis, Fru-6P => GDP-Man (M01000)
